Cell cycle organisation > DNA replication > elongation > DNA polymerase epsilon complex
Vanilla planifolia, MapMan bin assignment (PLAZA 5.0)

Identifier: 13.2.3.3
Parent bin: Cell cycle organisation > DNA replication > elongation
Child terms with annotated genes: Cell cycle organisation > DNA replication > elongation > DNA polymerase epsilon complex > catalytic component POL2/POLE1 (1); Cell cycle organisation > DNA replication > elongation > DNA polymerase epsilon complex > non-catalytic component Dpb2 (1); Cell cycle organisation > DNA replication > elongation > DNA polymerase epsilon complex > non-catalytic component Dpb4 (1)

Cell cycle organisation > DNA replication > elongation > DNA polymerase epsilon complex > catalytic component POL2/POLE1 (1):
HPP92_025278

Cell cycle organisation > DNA replication > elongation > DNA polymerase epsilon complex > non-catalytic component Dpb2 (1):
- HPP92_019162

Cell cycle organisation > DNA replication > elongation > DNA polymerase epsilon complex > non-catalytic component Dpb4 (1):
HPP92_003216
